Phosphatidylglycerol biosynthesis in [Clostridium] clostridioforme 90A6

Class: Phospholipid metabolism. Proteins placed by automatic annotation (unreviewed entries).

Sub-pathway: phosphatidylglycerol from CDP-diacylglycerol
Step 1 of 2: CDP-diacylglycerol--glycerol-3-phosphate 1-phosphatidyltransferase (EC 2.7.8.5). Genes: HMPREF1083_01783 (R0BND7), HMPREF1083_00450 (R0BWA2)
  a CDP-1,2-diacyl-sn-glycerol + sn-glycerol 3-phosphate = a 1,2-diacyl-sn-glycero-3-phospho-(1'-sn-glycero-3'-phosphate) + CMP + H(+) [RHEA:12593]
